Pathway: Nicotinate and nicotinamide metabolism - Chiloscyllium punctatum (brownbanded bambooshark)
KEGG pathway cpun00760
Organism: Chiloscyllium punctatum (brownbanded bambooshark) (Eukaryotes > Animals > other Vertebrates > Cartilaginous fishes)
Derived from the reference map by orthology, which does not show that the pathway is active here.
Class: Metabolism > Metabolism of cofactors and vitamins

Reactions:
* Nicotinate D-ribonucleotide <=> Deamino-NAD+. ATP + Nicotinate D-ribonucleotide <=> Diphosphate + Deamino-NAD+ (R03005, EC 2.7.7.1, 2.7.7.18). Catalysed by nicotinamide mononucleotide adenylyltransferase: nmnat3 (140479032), nmnat2 (140479784), nmnat1 (140487245).
* Deamino-NAD+ => NAD+. ATP + Deamino-NAD+ + L-Glutamine + H2O <=> AMP + Diphosphate + NAD+ + L-Glutamate (R00257, EC 6.3.5.1). Catalysed by NAD+ synthase (glutamine-hydrolysing): 140493842.
* Nicotinate D-ribonucleotide <=> Nicotinate. Nicotinate D-ribonucleotide + Diphosphate + ADP + Orthophosphate <=> Nicotinate + 5-Phospho-alpha-D-ribose 1-diphosphate + ATP + H2O + H+ (R01724, EC 6.3.4.21). Catalysed by nicotinate phosphoribosyltransferase: naprt (140480864).
* Nicotinate D-ribonucleotide => Nicotinate D-ribonucleoside. Nicotinate D-ribonucleotide + H2O <=> Nicotinate D-ribonucleoside + Orthophosphate (R03346, EC 3.1.3.5). Catalysed by 5'-nucleotidase: 140479150; 5'-nucleotidase: nt5e (140483143).
* Nicotinate D-ribonucleoside => Nicotinate D-ribonucleotide. Nicotinate D-ribonucleotide + ADP <=> Nicotinate D-ribonucleoside + ATP (R03347, EC 2.7.1.173). Catalysed by nicotinamide/nicotinate riboside kinase: 140486227, mibp (140494565).
* Deamino-NAD+ => Nicotinate D-ribonucleotide. Deamino-NAD+ + H2O <=> AMP + Nicotinate D-ribonucleotide (R03004, EC 3.6.1.22, 3.6.1.9). Catalysed by ectonucleotide pyrophosphatase/phosphodiesterase family member 1/3: 140462919, 140462927; NAD+ diphosphatase: nudt13 (140484727), nudt12 (140485115).
* NAD+ => Nicotinamide. NAD+ + H2O <=> Nicotinamide + ADP-ribose (R00102, EC 3.2.2.6). Catalysed by ADP-ribosyl cyclase 1: 140482255; ADP-ribosyl cyclase 2: 140482928.
* 1-Methylnicotinamide => N1-Methyl-4-pyridone-5-carboxamide. 1-Methylnicotinamide + Oxygen + H2O <=> N1-Methyl-4-pyridone-5-carboxamide + Hydrogen peroxide + H+ (R04085, EC 1.2.3.1). Catalysed by aldehyde oxidase: 140481933.
* 1-Methylnicotinamide => N1-Methyl-2-pyridone-5-carboxamide. 1-Methylnicotinamide + Oxygen + H2O <=> N1-Methyl-2-pyridone-5-carboxamide + Hydrogen peroxide + H+ (R08408, EC 1.2.3.1). Catalysed by aldehyde oxidase: 140481933.
* NAD+ => Nicotinamide D-ribonucleotide. NAD+ + H2O <=> AMP + Nicotinamide D-ribonucleotide (R00103, EC 3.6.1.22, 3.6.1.9). Catalysed by ectonucleotide pyrophosphatase/phosphodiesterase family member 1/3: 140462919, 140462927; NAD+ diphosphatase: nudt13, nudt12.
* Nicotinamide D-ribonucleotide <=> NAD+. ATP + Nicotinamide D-ribonucleotide <=> Diphosphate + NAD+ (R00137, EC 2.7.7.1, 2.7.7.18). Catalysed by nicotinamide mononucleotide adenylyltransferase: nmnat3, nmnat2, nmnat1.
* NADP+ => Nicotinamide. NADP+ + Nicotinate <=> Nicotinamide + Nicotinic acid adenine dinucleotide phosphate (R00119, EC 2.4.99.20). Catalysed by ADP-ribosyl cyclase 1: 140482255; ADP-ribosyl cyclase 2: 140482928.
* NAD+ => Nicotinamide. NAD+ + Histone N6-acetyl-L-lysine + H2O <=> Nicotinamide + Histone-L-lysine + O-Acetyl-ADP-ribose + H+ (R10633, EC 2.3.1.286). Catalysed by NAD-dependent protein deacetylase sirtuin 2: sirt2 (140454597); NAD-dependent protein deacetylase sirtuin 3: 140493689; NAD-dependent protein deacetylase sirtuin 5: sirt5 (140465011); NAD-dependent protein deacetylase sirtuin 7: sirt7 (140464025).
* NAD+ => Nicotinamide. NAD+ + Protein N6-acetyl-L-lysine + H2O <=> Nicotinamide + Protein lysine + O-Acetyl-ADP-ribose + H+ (R10634, EC 2.3.1.286). Catalysed by NAD-dependent protein deacetylase sirtuin 2: sirt2; NAD-dependent protein deacetylase sirtuin 3: 140493689; NAD-dependent protein deacetylase sirtuin 5: sirt5; NAD-dependent protein deacetylase sirtuin 7: sirt7.
* NAD+ <=> NADP+. NADPH + NAD+ + H+ <=> NADP+ + NADH + H+ (R13176, EC 7.1.1.1). Catalysed by proton-translocating NAD(P)+ transhydrogenase: 140468933.
* Nicotinamide D-ribonucleotide <=> Nicotinamide. Nicotinamide D-ribonucleotide + Diphosphate <=> Nicotinamide + 5-Phospho-alpha-D-ribose 1-diphosphate (R01271, EC 2.4.2.12). Catalysed by nicotinamide phosphoribosyltransferase: nampt1 (140458254), nampt2 (140483528).
* Nicotinamide D-ribonucleotide => Nicotinamide-beta-riboside. Nicotinamide D-ribonucleotide + H2O <=> Nicotinamide-beta-riboside + Orthophosphate (R02323, EC 3.1.3.5). Catalysed by 5'-nucleotidase: 140479150; 5'-nucleotidase: nt5e.
* Nicotinamide-beta-riboside => Nicotinamide D-ribonucleotide. ATP + Nicotinamide-beta-riboside <=> ADP + Nicotinamide D-ribonucleotide (R02324, EC 2.7.1.22). Catalysed by nicotinamide/nicotinate riboside kinase: 140486227, mibp.
